Organism: Eremothecium cymbalariae DBVPG#7215. Proteins placed by automatic annotation (unreviewed entries).

Member: ribonucleoside-diphosphate reductase (EC 1.17.4.1). Genes: Ecym_4318 (G8JTM8), Ecym_8305 (G8JXK9)
  a 2'-deoxyribonucleoside 5'-diphosphate + [thioredoxin]-disulfide + H2O = a ribonucleoside 5'-diphosphate + [thioredoxin]-dithiol [RHEA:23252]

Pathway: DNA replication (genetic information processing) in Eremothecium cymbalariae DBVPG#7215.
